One subsystem of EMBL GEMs Ilumatobacter coccineus YM16 304, a genome-scale metabolic model of Ilumatobacter coccineus YM16 304: 3 reactions and 3 genes.
The model file names no subsystems; reactions are grouped by the subsystem or pathway that their identifiers have in BiGG, VMH, KEGG or MetaCyc, so a group may be only a fragment of its pathway.

reaction | equation | compartment | EC | gene rule | PMID
HSDx | L-Homoserine + Nicotinamide adenine dinucleotide ⇌ L-Aspartate 4-semialdehyde + H+ + Nicotinamide adenine dinucleotide - reduced | cytosol | 1.1.1.3 | WP_015440595.1 | -
L-allo-Threonine Aldolase | L-Allo-threonine → Acetaldehyde + Glycine | cytosol | 4.1.2.5 | WP_015440616.1 or WP_083908360.1 | -
Threonine aldolase | L-Threonine → Acetaldehyde + Glycine | cytosol | 4.1.2.5 | WP_015440616.1 or WP_083908360.1 | -

Subsystem: Glycine, serine, alanine, and threonine metabolism